Organism: Capsella grandiflora
Source: PlantRegMap
Method: promoter scan with the factor's binding motif, no further support

Genes with the motif in their promoter (290):
Cagra.0003s0004, Cagra.0026s0022, Cagra.0026s0040, Cagra.0050s0025, Cagra.0050s0038, Cagra.0050s0068, Cagra.0050s0118, Cagra.0050s0121, Cagra.0084s0022, Cagra.0086s0009, Cagra.0096s0067, Cagra.0096s0084, Cagra.0099s0001, Cagra.0104s0010, Cagra.0110s0010, Cagra.0114s0058, Cagra.0147s0038, Cagra.0147s0039, Cagra.0147s0053, Cagra.0157s0001, Cagra.0157s0004, Cagra.0218s0004, Cagra.0218s0005, Cagra.0239s0052, Cagra.0255s0015,
Cagra.0268s0024, Cagra.0338s0018, Cagra.0342s0049, Cagra.0380s0049, Cagra.0380s0060, Cagra.0389s0014, Cagra.0447s0001, Cagra.0450s0005, Cagra.0450s0006, Cagra.0450s0026, Cagra.0450s0027, Cagra.0463s0008, Cagra.0484s0006, Cagra.0495s0077, Cagra.0534s0028, Cagra.0534s0029, Cagra.0535s0006, Cagra.0568s0035, Cagra.0568s0113, Cagra.0568s0222, Cagra.0578s0041, Cagra.0596s0013, Cagra.0605s0023, Cagra.0605s0055, Cagra.0605s0058,
Cagra.0605s0059, Cagra.0605s0063, Cagra.0605s0106, Cagra.0612s0026, Cagra.0612s0108, Cagra.0635s0003, Cagra.0664s0004, Cagra.0664s0040, Cagra.0664s0052, Cagra.0683s0008, Cagra.0686s0020, Cagra.0698s0001, Cagra.0698s0028, Cagra.0698s0029, Cagra.0701s0008, Cagra.0716s0077, Cagra.0736s0041, Cagra.0751s0032, Cagra.0757s0005, Cagra.0792s0005, Cagra.0796s0015, Cagra.0799s0030, Cagra.0799s0048, Cagra.0799s0114, Cagra.0802s0013,
Cagra.0805s0020, Cagra.0807s0028, Cagra.0824s0100, Cagra.0824s0120, Cagra.0844s0013, Cagra.0860s0004, Cagra.0860s0007, Cagra.0888s0009, Cagra.0891s0002, Cagra.0891s0027, Cagra.0891s0029, Cagra.0891s0094, Cagra.0897s0030, Cagra.0906s0022, Cagra.0914s0013, Cagra.0925s0057, Cagra.0925s0068, Cagra.0925s0074, Cagra.0926s0003, Cagra.0926s0041, Cagra.0990s0001, Cagra.0993s0063, Cagra.0998s0007, Cagra.10066s0001, Cagra.1013s0065,
Cagra.10304s0009, Cagra.10304s0023, Cagra.1036s0003, Cagra.1036s0023, Cagra.10750s0001, Cagra.1080s0001, Cagra.1085s0084, Cagra.1113s0002, Cagra.1125s0005, Cagra.1131s0015, Cagra.1131s0016, Cagra.1148s0021, Cagra.1183s0004, Cagra.1189s0037, Cagra.1189s0038, Cagra.1189s0046, Cagra.1194s0054, Cagra.1209s0010, Cagra.12196s0001, Cagra.1225s0064, Cagra.1225s0082, Cagra.1249s0005, Cagra.1261s0007, Cagra.1261s0008, Cagra.12804s0004,
Cagra.13063s0001, Cagra.1317s0041, Cagra.13393s0001, Cagra.1365s0047, Cagra.1365s0067, Cagra.1365s0088, Cagra.13895s0002, Cagra.1401s0001, Cagra.14149s0004, Cagra.14149s0005, Cagra.1424s0001, Cagra.14795s0001, Cagra.15036s0003, Cagra.1508s0073, Cagra.1508s0112, Cagra.1517s0023, Cagra.15322s0004, Cagra.1535s0008, Cagra.1535s0009, Cagra.15569s0001, Cagra.16178s0002, Cagra.1618s0008, Cagra.1629s0045, Cagra.1629s0048, Cagra.1629s0085,
Cagra.1629s0089, Cagra.16435s0011, Cagra.1645s0001, Cagra.1655s0034, Cagra.1655s0042, Cagra.1671s0054, Cagra.1671s0114, Cagra.1671s0190, Cagra.1671s0191, Cagra.1671s0198, Cagra.1671s0204, Cagra.1671s0225, Cagra.1671s0275, Cagra.1671s0313, Cagra.1671s0314, Cagra.1671s0370, Cagra.1671s0371, Cagra.1681s0041, Cagra.1681s0042, Cagra.1704s0001, Cagra.1704s0002, Cagra.1725s0089, Cagra.1757s0020, Cagra.17591s0001, Cagra.1777s0032,
Cagra.1787s0004, Cagra.18121s0010, Cagra.1822s0061, Cagra.1822s0062, Cagra.18586s0001, Cagra.1873s0012, Cagra.19381s0002, Cagra.1952s0002, Cagra.1957s0009, Cagra.1968s0009, Cagra.1981s0026, Cagra.20132s0006, Cagra.20355s0001, Cagra.2098s0038, Cagra.21133s0001, Cagra.2122s0001, Cagra.2129s0006, Cagra.21329s0001, Cagra.2175s0027, Cagra.2179s0023, Cagra.2179s0043, Cagra.21902s0002, Cagra.2238s0003, Cagra.2310s0020, Cagra.2346s0022,
Cagra.2350s0072, Cagra.2374s0042, Cagra.2374s0066, Cagra.2381s0010, Cagra.24344s0001, Cagra.2438s0046, Cagra.2453s0010, Cagra.2460s0018, Cagra.2506s0003, Cagra.25240s0001, Cagra.2552s0007, Cagra.2692s0011, Cagra.2762s0001, Cagra.2766s0001, Cagra.2774s0010, Cagra.2848s0057, Cagra.2848s0085, Cagra.28935s0001, Cagra.2897s0010, Cagra.29065s0001, Cagra.2968s0009, Cagra.2968s0010, Cagra.30140s0001, Cagra.3125s0002, Cagra.3126s0002,
Cagra.3132s0017, Cagra.3138s0009, Cagra.3145s0008, Cagra.3166s0037, Cagra.3217s0011, Cagra.3262s0016, Cagra.3356s0020, Cagra.3356s0092, Cagra.3501s0152, Cagra.3528s0011, Cagra.3678s0005, Cagra.3678s0006, Cagra.3782s0014, Cagra.3782s0015, Cagra.3957s0007, Cagra.4003s0016, Cagra.4031s0015, Cagra.4082s0026, Cagra.4169s0008, Cagra.4205s0007, Cagra.4222s0005, Cagra.4273s0004, Cagra.4318s0001, Cagra.4395s0096, Cagra.4395s0126,
Cagra.4714s0005, Cagra.4734s0007, Cagra.4909s0037, Cagra.4960s0002, Cagra.5070s0002, Cagra.5118s0027, Cagra.5163s0015, Cagra.5323s0003, Cagra.5414s0005, Cagra.5497s0021, Cagra.5497s0025, Cagra.5532s0001, Cagra.5641s0038, Cagra.5647s0046, Cagra.5647s0047, Cagra.5647s0055, Cagra.5742s0020, Cagra.5862s0004, Cagra.5868s0001, Cagra.5905s0012, Cagra.6054s0004, Cagra.6152s0006, Cagra.6197s0003, Cagra.6304s0002, Cagra.6357s0003,
Cagra.6624s0025, Cagra.6952s0014, Cagra.7245s0001, Cagra.7309s0003, Cagra.7474s0004, Cagra.7484s0002, Cagra.7526s0002, Cagra.7526s0010, Cagra.7793s0004, Cagra.8333s0004, Cagra.8372s0013, Cagra.9388s0001, Cagra.9388s0002, Cagra.9553s0009, Cagra.9568s0009

Regulon: Cagra.4734s0006 targets
